Organism: Saccharopolyspora shandongensis. Proteins placed by automatic annotation (unreviewed entries).

Sub-pathway: L-ectoine from L-aspartate 4-semialdehyde
Step 1 of 3: diaminobutyrate--2-oxoglutarate transaminase (EC 2.6.1.76). Genes: SAMN05216215_1010115 (A0A1H3B9P0), SAMN05216215_102022 (A0A1H3H6K1)
  L-2,4-diaminobutanoate + 2-oxoglutarate = L-aspartate 4-semialdehyde + L-glutamate [RHEA:11160]
Step 2 of 3: diaminobutyrate acetyltransferase (EC 2.3.1.178). Genes: ectA (SAMN05216215_102021, A0A1H3H636)
  L-2,4-diaminobutanoate + acetyl-CoA = (2S)-4-acetamido-2-aminobutanoate + CoA + H(+) [RHEA:16901]
Step 3 of 3: ectoine synthase (EC 4.2.1.108). Genes: ectC (SAMN05216215_102023, A0A1H3H785)
  (2S)-4-acetamido-2-aminobutanoate = L-ectoine + H2O [RHEA:17281]

Pathway: ectoine biosynthesis (amine and polyamine biosynthesis) in Saccharopolyspora shandongensis.
